Nucleotides in Celeribacter marinus IMCC 12053
Subsystem of EMBL GEMs Celeribacter marinus IMCC 12053, a genome-scale metabolic model of Celeribacter marinus IMCC 12053. It holds 4 reactions and 2 genes.
The model file names no subsystems; reactions are grouped by the subsystem or pathway that their identifiers have in BiGG, VMH, KEGG or MetaCyc, so a group may be only a fragment of its pathway.

- DAMP + DATP ⇌ 2 DADP in the cytosol. Adenylate kinase (d form), encoded by WP_062220447.1.
- CMP + CTP ⇌ 2 CDP in the cytosol. Adenylate kinase, encoded by WP_062220447.1.
- CTP + DCMP ⇌ CDP + DCDP in the cytosol. Adenylate kinase, encoded by WP_062220447.1.
- ATP + H+ + Sulfate → Adenosine 5'-phosphosulfate + Diphosphate in the cytosol. Sulfate adenylyltransferase (EC 2.7.7.4), encoded by WP_062216438.1.